# Phytohormone action > gibberellin > modification and degradation

Organism: Glycine max
Source: MapMan bin assignment (PLAZA 5.0)

Phytohormone action > gibberellin > modification and degradation > gibberellin modification enzyme (ELA) (5):
- LOC100802008 (cytochrome P450 714A2)
- LOC100785420 (cytochrome P450 714C2)
- LOC100801472 (cytochrome P450 714A1)
- LOC100815776 (cytochrome P450 714A1)
- LOC100780335 (cytochrome P450 714C2)

Phytohormone action > gibberellin > modification and degradation > SAM-dependent carboxyl methyltransferase (GAMT) (2):
LOC100801476, LOC100807953

Phytohormone action > gibberellin > modification and degradation > gibberellin-A12 hydration enzyme (GAS2) (5):
LOC100778488 LOC100782162 LOC100782572 LOC100805175 LOC100818253

Phytohormone action > gibberellin > modification and degradation > gibberellin 2-oxidase (Ga2-Ox) (13):
- LOC100777233 (gibberellin 2-beta-dioxygenase 2)
- LOC102661568 (gibberellin 2-beta-dioxygenase)
- GA2OX8 (gibberellin 2-beta-dioxygenase 8)
- LOC100796690 (gibberellin 2-beta-dioxygenase 2)
- GA2OX6 (gibberellin 2-beta-dioxygenase 6)
- GA2OX5 (gibberellin 2-beta-dioxygenase 5)
- LOC100816206 (gibberellin 2-beta-dioxygenase 2)
- LOC100811043 (gibberellin 2-beta-dioxygenase 2)
- GA2OX10 (gibberellin 2-beta-dioxygenase 10)
- LOC100776094 (gibberellin 2-beta-dioxygenase)
- GA2OX3 (gibberellin 2-beta-dioxygenase 3)
- LOC100783917 (gibberellin 2-beta-dioxygenase 2)
- GA2OX7 (gibberellin 2-beta-dioxygenase 7)

Identifier: 11.6.3
Parent bin: Phytohormone action > gibberellin
Child terms with annotated genes: Phytohormone action > gibberellin > modification and degradation > gibberellin modification enzyme (ELA) (5); Phytohormone action > gibberellin > modification and degradation > SAM-dependent carboxyl methyltransferase (GAMT) (2); Phytohormone action > gibberellin > modification and degradation > gibberellin-A12 hydration enzyme (GAS2) (5); Phytohormone action > gibberellin > modification and degradation > gibberellin 2-oxidase (Ga2-Ox) (13)
